Peptidoglycan biosynthesis in Marinobacter profundi

Class: Cell wall biogenesis. Proteins placed by automatic annotation (unreviewed entries).

Member: D-alanine--D-alanine ligase (EC 6.3.2.4). Genes: ddl (CLH61_11840, A0A2G1UKS3)
  2 D-alanine + ATP = D-alanyl-D-alanine + ADP + phosphate + H(+) [RHEA:11224]
Member: UDP-N-acetylmuramate dehydrogenase (EC 1.3.1.98). Genes: murB (CLH61_04190, A0A2G1UP50)
  UDP-N-acetyl-alpha-D-muramate + NADP(+) = UDP-N-acetyl-3-O-(1-carboxyvinyl)-alpha-D-glucosamine + NADPH + H(+) [RHEA:12248]
Member: glutamate racemase (EC 5.1.1.3). Genes: murI (CLH61_10970, A0A2G1UKN1)
  L-glutamate = D-glutamate [RHEA:12813]
Member: UDP-N-acetylmuramoyl-L-alanine--D-glutamate ligase (EC 6.3.2.9). Genes: murD (CLH61_11860, A0A2G1UKJ3)
  UDP-N-acetyl-alpha-D-muramoyl-L-alanine + D-glutamate + ATP = UDP-N-acetyl-alpha-D-muramoyl-L-alanyl-D-glutamate + ADP + phosphate + H(+) [RHEA:16429]
Member: UDP-N-acetylglucosamine 1-carboxyvinyltransferase (EC 2.5.1.7). Genes: murA (CLH61_13915, A0A2G1UIU9)
  phosphoenolpyruvate + UDP-N-acetyl-alpha-D-glucosamine = UDP-N-acetyl-3-O-(1-carboxyvinyl)-alpha-D-glucosamine + phosphate [RHEA:18681]
Member: UDP-N-acetylmuramate--L-alanine ligase (EC 6.3.2.8). Genes: murC (CLH61_11845, A0A2G1UKJ2)
  UDP-N-acetyl-alpha-D-muramate + L-alanine + ATP = UDP-N-acetyl-alpha-D-muramoyl-L-alanine + ADP + phosphate + H(+) [RHEA:23372]
Member: UDP-N-acetylmuramoyl-L-alanyl-D-glutamate--2,6-diaminopimelate ligase (EC 6.3.2.13). Genes: murE (CLH61_11875, A0A2G1UKM4)
  UDP-N-acetyl-alpha-D-muramoyl-L-alanyl-D-glutamate + meso-2,6-diaminopimelate + ATP = UDP-N-acetyl-alpha-D-muramoyl-L-alanyl-gamma-D-glutamyl-meso-2,6-diaminopimelate + ADP + phosphate + H(+) [RHEA:23676]
Member: peptidoglycan glycosyltransferase (EC 2.4.99.28). Genes: CLH61_15580 (A0A2G1UHR5), mrcB (CLH61_13130, A0A2G1UJQ5), mrdB (CLH61_11655, A0A2G1UKG0), ftsW (CLH61_11855, A0A2G1UKL0), mtgA (CLH61_07790, A0A2G1UMB7)
  [GlcNAc-(1->4)-Mur2Ac(oyl-L-Ala-gamma-D-Glu-L-Lys-D-Ala-D-Ala)](n)-di-trans,octa-cis-undecaprenyl diphosphate + beta-D-GlcNAc-(1->4)-Mur2Ac(oyl-L-Ala-gamma-D-Glu-L-Lys-D-Ala-D-Ala)-di-trans,octa-cis-undecaprenyl diphosphate = [GlcNAc-(1->4)-Mur2Ac(oyl-L-Ala-gamma-D-Glu-L-Lys-D-Ala-D-Ala)](n+1)-di-trans,octa-cis-undecaprenyl diphosphate + di-trans,octa-cis-undecaprenyl diphosphate + H(+) [RHEA:23708]
Member: UDP-N-acetylmuramoyl-tripeptide--D-alanyl-D-alanine ligase (EC 6.3.2.10). Genes: murF (CLH61_11870, A0A2G1UKK0)
  D-alanyl-D-alanine + UDP-N-acetyl-alpha-D-muramoyl-L-alanyl-gamma-D-glutamyl-meso-2,6-diaminopimelate + ATP = UDP-N-acetyl-alpha-D-muramoyl-L-alanyl-gamma-D-glutamyl-meso-2,6-diaminopimeloyl-D-alanyl-D-alanine + ADP + phosphate + H(+) [RHEA:28374]
Member: phospho-N-acetylmuramoyl-pentapeptide-transferase (EC 2.7.8.13). Genes: mraY (CLH61_11865, A0A2G1UKR7)
  UDP-N-acetyl-alpha-D-muramoyl-L-alanyl-gamma-D-glutamyl-meso-2,6-diaminopimeloyl-D-alanyl-D-alanine + di-trans,octa-cis-undecaprenyl phosphate = di-trans,octa-cis-undecaprenyl diphospho-N-acetyl-alpha-D-muramoyl-L-alanyl-D-glutamyl-meso-2,6-diaminopimeloyl-D-alanyl-D-alanine + UMP [RHEA:28386]
Member: undecaprenyldiphospho-muramoylpentapeptide beta-N-acetylglucosaminyltransferase (EC 2.4.1.227). Genes: murG (CLH61_11850, A0A2G1UKL5)
  di-trans,octa-cis-undecaprenyl diphospho-N-acetyl-alpha-D-muramoyl-L-alanyl-D-glutamyl-meso-2,6-diaminopimeloyl-D-alanyl-D-alanine + UDP-N-acetyl-alpha-D-glucosamine = di-trans,octa-cis-undecaprenyl diphospho-[N-acetyl-alpha-D-glucosaminyl-(1->4)]-N-acetyl-alpha-D-muramoyl-L-alanyl-D-glutamyl-meso-2,6-diaminopimeloyl-D-alanyl-D-alanine + UDP + H(+) [RHEA:31227]
Other members. Genes: mviN (CLH61_15415, A0A2G1UHF0), CLH61_10395 (A0A2G1UJT0), mrdA (CLH61_11660, A0A2G1UKI6), CLH61_11640 (A0A2G1UKM3), ftsI (CLH61_11880, A0A2G1UKM7), CLH61_09000 (A0A2G1UL82), CLH61_08980 (A0A2G1UL86), CLH61_05035 (A0A2G1UPX5)
